Pathway: Two-component system - Dialister hominis
KEGG pathway dho02020
Organism: Dialister hominis (Prokaryotes > Bacteria > other Bacillota > Dialister)
The steps and any description are KEGG's general ones. This genome's genes are matched to them by orthology.
Class: Environmental Information Processing > Signal transduction

Interactions and regulation (reference wiring, genes placed by orthology)
  Orthophosphate is linked to Dia5BBH33_04860 [phoR] (relation type not given).
  Dia5BBH33_04860 [phoR] activates phoB by phosphorylation.
  phoB induces expression of Dia5BBH33_21730 [ALP].
  Dia5BBH33_02130 [lytS] activates Dia5BBH33_02120 [lytT] by phosphorylation.

Genes
  Dia5BBH33_04860: sensor histidine kinase [K07636; EC 2.7.13.3]
  phoB (Dia5BBH33_04850): DNA-binding response regulator [K07658]
  Dia5BBH33_21730: alkaline phosphatase [K01077; EC 3.1.3.1]
  Dia5BBH33_04810: phosphate ABC transporter substrate-binding protein [K02040]
  Dia5BBH33_10450: protease [K04771; EC 3.4.21.107]
  Dia5BBH33_12890: secretion protein HlyD [K07799]
  Dia5BBH33_19890: hypothetical protein [K02313]
  Dia5BBH33_04320: two-component sensor histidine kinase [K14982; EC 2.7.13.3]
  Dia5BBH33_10840: DNA-binding response regulator [K18941]
  citC (Dia5BBH33_06710): [Citrate [pro-3S]-lyase] ligase [K01910; EC 6.2.1.22]
  Dia5BBH33_15960: anaerobic C4-dicarboxylate transporter [K07792]
  Dia5BBH33_12490: malate dehydrogenase [K00027; EC 1.1.1.38]
  Dia5BBH33_02130: histidine kinase [K07704; EC 2.7.13.3]
  Dia5BBH33_02120: DNA-binding response regulator [K07705]
  Dia5BBH33_01020: MFS transporter [K08177]
  nrgB (Dia5BBH33_06750): nitrogen regulatory PII [K04751]
  glnA_1 (Dia5BBH33_06230): glutamine synthetase [K01915; EC 6.3.1.2]
  glnA_2 (Dia5BBH33_06240): glutamine synthetase [K01915; EC 6.3.1.2]
  Dia5BBH33_05380: thiolase [K00626; EC 2.3.1.9]
  Dia5BBH33_17220: type II secretion system protein GspG [K02650]
  Dia5BBH33_21850: ABC transporter substrate-binding protein [K11688]
  Dia5BBH33_21860: transporter [K11689]
  Dia5BBH33_21870: C4-dicarboxylate ABC transporter permease [K11690]
  Dia5BBH33_06010: cytochrome c oxidase assembly protein [K00426; EC 7.1.1.7]
  Dia5BBH33_10310: hypothetical protein [K12340]
  Dia5BBH33_16460: protein-tyrosine-phosphatase [K25307; EC 3.1.3.48]
  ptpA (Dia5BBH33_21140): phosphotyrosine protein phosphatase [K25307; EC 3.1.3.48]
  Dia5BBH33_16240: UDP-N-acetylglucosamine 2-epimerase [K01791; EC 5.1.3.14]
